One subsystem of EMBL GEMs Oceanicola granulosus HTCC2516, a genome-scale metabolic model of Oceanicola granulosus HTCC2516: 111 reactions and 95 genes.
The model file names no subsystems; reactions are grouped by the subsystem or pathway that their identifiers have in BiGG, VMH, KEGG or MetaCyc, so a group may be only a fragment of its pathway.

- Chorismate + L-Glutamine -> 4-amino-4-deoxychorismate + L-Glutamate in the cytosol. 4-amino-4-deoxychorismate synthase (EC 2.6.1.85), no gene assigned.
- 4-amino-4-deoxychorismate -> 4-Aminobenzoate + H+ + Pyruvate in the cytosol. 4-aminobenzoate synthase (EC 4.1.3.38), encoded by WP_007254390.1.
- 4-Aminobenzoate + 6-hydroxymethyl-dihydropterin pyrophosphate -> Dihydropteroate + Diphosphate in the cytosol. Dihydropteroate synthase (EC 2.5.1.15), encoded by WP_007255004.1.
- ATP + Dihydropteroate + L-Glutamate -> ADP + 7,8-Dihydrofolate + H+ + Phosphate in the cytosol. Dihydrofolate synthase (EC 6.3.2.17), encoded by WP_007255004.1 or WP_007255977.1.
- 7,8-Dihydrofolate + H+ + NADPH <-> NADP+ + 5,6,7,8-Tetrahydrofolate in the cytosol. Dihydrofolate reductase (EC 1.5.1.3), no gene assigned.
- ATP + L-Cysteine + L-Glutamate -> ADP + Gamma-L-Glutamyl-L-cysteine + H+ + Phosphate in the cytosol. Gamma-glutamylcysteine synthetase (EC 6.3.2.2), no gene assigned.
- ATP + Gamma-L-Glutamyl-L-cysteine + Glycine -> ADP + Reduced glutathione + H+ + Phosphate in the cytosol. Glutathione synthetase (EC 6.3.2.3), encoded by WP_007256701.1.
- Formaldehyde + Reduced glutathione <-> Hydroxymethylglutathione in the cytosol. Formaldehyde glutathione ligase (spontaneous) (EC 4.4.1.22), spontaneous (no gene).
- Hydroxymethylglutathione + NAD+ <-> S-Formylglutathione + H+ + NADH in the cytosol. Formaldehyde dehydrogenase (EC 1.1.1, 1.1.1.284), encoded by WP_007255473.1.
- S-Formylglutathione + H2O -> Formate + Reduced glutathione + H+ in the cytosol. S-Formylglutathione hydralase (EC 3.1.2.12), encoded by WP_007255924.1.
- Oxidized glutathione + H+ + NADPH <-> 2 Reduced glutathione + NADP+ in the cytosol. Glutathione oxidoreductase (EC 1.8.1.7), encoded by WP_007253826.1 or WP_007256623.1.
- ATP + L-Glutamate + TRNA (Glu) -> AMP + L-Glutamyl-tRNA(Glu) + Diphosphate in the cytosol. Glutamyl-tRNA synthetase (EC 6.1.1.24), encoded by WP_007253799.1 or WP_007254082.1 or WP_007256281.1.
- L-Glutamyl-tRNA(Glu) + H+ + NADPH -> L-Glutamate 1-semialdehyde + NADP+ + TRNA (Glu) in the cytosol. Glutamyl-tRNA reductase (EC 1.2.1.70), no gene assigned.
- L-Glutamate 1-semialdehyde <-> 5-Amino-4-oxopentanoate in the cytosol. Glutamate-1-semialdehyde aminotransferase (EC 5.4.3.8), no gene assigned.
- 2 5-Amino-4-oxopentanoate -> H+ + 2 H2O + Porphobilinogen in the cytosol. Porphobilinogen synthase (EC 4.2.1.24), encoded by WP_007254025.1.
- H2O + 4 Porphobilinogen -> Hydroxymethylbilane + 4 Ammonium in the cytosol. Hydroxymethylbilane synthase (EC 4.3.1.8), encoded by WP_007255416.1.
- Hydroxymethylbilane -> H2O + Uroporphyrinogen III in the cytosol. Uroporphyrinogen-III synthase (EC 4.2.1.75), encoded by WP_007254304.1.
- 2 S-Adenosyl-L-methionine + Uroporphyrinogen III -> 2 S-Adenosyl-L-homocysteine + Dihydrosirohydrochlorin + H+ in the cytosol. Uroporphyrinogen methyltransferase (EC 2.1.1.107), encoded by WP_007253765.1 or WP_007254304.1.
- Dihydrosirohydrochlorin + NAD+ -> H+ + NADH + Sirohydrochlorin in the cytosol. Sirohydrochlorin dehydrogenase (NAD) (EC 1.3.1.76), encoded by WP_007253765.1.
- Fe2+ + Sirohydrochlorin -> 3 H+ + Siroheme in the cytosol. Sirohydrochlorin ferrochelatase (EC 4.99.1.4), encoded by WP_007253765.1.
- 4 H+ + Uroporphyrinogen III -> 4 CO2 + Coproporphyrinogen III in the cytosol. Uroporphyrinogen decarboxylase (uroporphyrinogen III) (EC 4.1.1.37), encoded by WP_007255417.1.
- Coproporphyrinogen III + 2 H+ + O2 -> 2 CO2 + 2 H2O + Protoporphyrinogen IX in the cytosol. Coproporphyrinogen oxidase (O2 required) (EC 1.3.3.3), encoded by WP_007255418.1 or WP_040615150.1.
- 1.5 O2 + Protoporphyrinogen IX -> 3 H2O + Protoporphyrin in the cytosol. Protoporphyrinogen oxidase (aerobic) (EC 1.3.3.4), encoded by WP_007254227.1.
- Fe2+ + Protoporphyrin -> 2 H+ + Protoheme in the cytosol. Ferrochelatase (EC 4.99.1.1), encoded by WP_007255809.1.
- Farnesyl diphosphate + H2O + Protoheme -> Heme O + Diphosphate in the cytosol. Heme O synthase (EC 2.5.1.-), encoded by WP_007256542.1.
- 2 S-Adenosyl-L-methionine + Coproporphyrinogen III -> 2 CO2 + 2 5'-Deoxyadenosine + 2 L-Methionine + Protoporphyrinogen IX in the cytosol. Oxygen Independent coproporphyrinogen-III oxidase (EC 1.3.99.22), encoded by WP_040615150.1.
- 5'-Deoxyadenosine + H2O -> 5'-deoxyribose + Adenine in the cytosol. 5'-deoxyadenosine nuclosidase, no gene assigned.
- L-Glutamate + 2-Oxo-3-hydroxy-4-phosphobutanoate <-> 2-Oxoglutarate + O-Phospho-4-hydroxy-L-threonine in the cytosol. O-Phospho-4-hydroxy-L-threonine:2-oxoglutarate aminotransferase (EC 2.6.1.52), no gene assigned.
- H2O + O-Phospho-4-hydroxy-L-threonine -> 4-Hydroxy-L-threonine + Phosphate in the cytosol. 4-Hydroxy-L-threonine synthase (EC 4.2.3.1), encoded by WP_007253708.1 or WP_007256537.1.
- 4-Hydroxy-L-threonine + ATP -> ADP + H+ + O-Phospho-4-hydroxy-L-threonine in the cytosol. 4-Hydroxy-L-threonine kinase (EC 2.7.1), no gene assigned.
- 1-deoxy-D-xylulose 5-phosphate + NAD+ + O-Phospho-4-hydroxy-L-threonine -> CO2 + H+ + 2 H2O + NADH + Pyridoxine 5'-phosphate + Phosphate in the cytosol. Pyridoxine 5'-phosphate synthase, encoded by WP_007253662.1 or (WP_007254503.1 and WP_007255326.1).
- O2 + Pyridoxine 5'-phosphate -> Hydrogen peroxide + Pyridoxal 5'-phosphate in the cytosol. Pyridoxine 5'-phosphate oxidase (EC 1.4.3.5), encoded by WP_007254265.1.
- D-Alanine + Pyridoxal 5'-phosphate -> Pyridoxamine 5'-phosphate + Pyruvate in the cytosol. D-alanine transaminase, encoded by WP_007256107.1.
- H2O + Pyridoxamine 5'-phosphate -> Phosphate + Pyridoxamine in the cytosol. Hypothetical enyme (EC 3.1.3.74), no gene assigned.
- H2O + O2 + Pyridoxamine 5'-phosphate -> Hydrogen peroxide + Ammonium + Pyridoxal 5'-phosphate in the cytosol. Pyridoxamine 5'-phosphate oxidase (EC 1.4.3.5), encoded by WP_007254265.1.
- L-Alanine + Pyridoxal 5'-phosphate -> Pyridoxamine 5'-phosphate + Pyruvate in the cytosol. Alanine transaminase, encoded by WP_007256107.1.
- 2-Demethylmenaquinone 8 + S-Adenosyl-L-methionine -> S-Adenosyl-L-homocysteine + H+ + Menaquinone 8 in the cytosol. S-adenosylmethione:2-demethylmenaquinone methyltransferase, encoded by WP_007255952.1 or WP_040615083.1.
- L-Aspartate + Fumarate -> H+ + Iminoaspartate + Succinate in the cytosol. L-aspartate oxidase (EC 1.5.99), encoded by WP_007255725.1.
- Dihydroxyacetone phosphate + Iminoaspartate -> 2 H2O + Phosphate + Quinolinate in the cytosol. Quinolinate synthase (EC 2.5.1.72), encoded by WP_007255724.1.
- 2 H+ + 5-Phospho-alpha-D-ribose 1-diphosphate + Quinolinate -> CO2 + Nicotinate D-ribonucleotide + Diphosphate in the cytosol. Nicotinate-nucleotide diphosphorylase (carboxylating) (EC 2.4.2.19), encoded by WP_007255726.1.
- GTP + H2O -> Cyclic pyranopterin monophosphate + Diphosphate in the cytosol. Cyclic pyranopterin monophosphate synthase (EC 4.1.99.18), encoded by WP_007253772.1 and WP_007254171.1.
- Cyclic pyranopterin monophosphate + Cu2+ + 2 MoaD Protein with thiocarboxylate -> 5 H+ + 2 MoaD Protein with carboxylate + Molybdopterin in the cytosol. Molybdopterin synthase, encoded by WP_007256867.1 and WP_007256868.1.
- ATP + H+ + MoaD Protein with carboxylate -> MoaD Protein with bound AMP + Diphosphate in the cytosol. Molybdopterin synthase sulfurylase, encoded by WP_007256258.1.
- IscS with bound sulfur + MoaD Protein with bound AMP + NADH -> AMP + IscS sulfur acceptor protein + MoaD Protein with thiocarboxylate + NAD+ in the cytosol. MoaD sulfuration (nadh, assumed), no gene assigned.
- L-Cysteine + IscS sulfur acceptor protein -> L-Alanine + IscS with bound sulfur in the cytosol. ISC Cysteine desulfuration, encoded by WP_007254283.1.
- ATP + H+ + Molybdopterin -> Adenylated molybdopterin + Diphosphate in the cytosol. Molybdopterin adenylyltransferase (EC 2.7.7.75), encoded by WP_007256937.1.
- Molybdenum cofactor + Adenylated molybdopterin -> AMP + Bis-molybdenum cofactor + Cu2+ in the cytosol. Bis-molybdenum cofactor synthase, encoded by WP_007254172.1 or WP_007256902.1.
- Bis-molybdenum cofactor + GTP + H+ -> Bis-molybdopterin mono-guanine dinucleotide + Diphosphate in the cytosol. Bis-molybdopterin guanine dinucleotide synthase (single GDP), encoded by WP_007256899.1 or WP_007256900.1 or WP_007256901.1 or (WP_007256900.1 and WP_007256901.1).
- Bis-molybdopterin mono-guanine dinucleotide + GTP + H+ -> Bis-molybdopterin guanine dinucleotide + Diphosphate in the cytosol. Bis-molybdopterin guanine dinucleotide synthase, encoded by WP_007256899.1 or WP_007256900.1 or WP_007256901.1 or (WP_007256900.1 and WP_007256901.1).
- 2 H+ + Molybdate + Adenylated molybdopterin -> AMP + Cu2+ + H2O + Molybdenum cofactor in the cytosol. Molybdenum cofactor synthase, encoded by WP_007254172.1 or WP_007256902.1.
- D-Ribulose 5-phosphate -> 3,4-dihydroxy-2-butanone 4-phosphate + Formate + H+ in the cytosol. 3,4-Dihydroxy-2-butanone-4-phosphate synthase (EC 4.1.99.12), encoded by WP_007254680.1 or WP_040615171.1.
- 4-(1-D-Ribitylamino)-5-aminouracil + 3,4-dihydroxy-2-butanone 4-phosphate -> 6,7-Dimethyl-8-(1-D-ribityl)lumazine + 2 H2O + Phosphate in the cytosol. Riboflavin synthase (EC 2.5.1.78), encoded by WP_007254679.1 and WP_007254681.1.
- 2 6,7-Dimethyl-8-(1-D-ribityl)lumazine -> 4-(1-D-Ribitylamino)-5-aminouracil + Riboflavin in the cytosol. Riboflavin synthase (EC 2.5.1.9), encoded by WP_007254679.1 or WP_007254681.1 or (WP_007254679.1 and WP_007254681.1).
- ATP + Riboflavin -> ADP + FMN + H+ in the cytosol. Riboflavin kinase (EC 2.7.1.26), encoded by WP_007256724.1 or WP_007256859.1.
- ATP + FMN + H+ -> FAD + Diphosphate in the cytosol. FMN adenylyltransferase (EC 2.7.7.2), encoded by WP_007256724.1.
- FMN + H+ + NADH -> Reduced FMN + NAD+ in the cytosol. FMN reductase (EC 1.5.1.42), encoded by WP_040616320.1.
- ATP + 1-deoxy-D-xylulose -> ADP + 1-deoxy-D-xylulose 5-phosphate + H+ in the cytosol. 1-Deoxy-D-xylulose kinase (EC 2.7.1), encoded by WP_007254509.1.
- 1-deoxy-D-xylulose 5-phosphate + H+ + NADPH -> 2-C-methyl-D-erythritol 4-phosphate + NADP+ in the cytosol. 1-deoxy-D-xylulose reductoisomerase (EC 1.1.1.267), encoded by WP_007253926.1.
- 2-C-methyl-D-erythritol 4-phosphate + CTP + H+ -> 4-(cytidine 5'-diphospho)-2-C-methyl-D-erythritol + Diphosphate in the cytosol. 2-C-methyl-D-erythritol 4-phosphate cytidylyltransferase (EC 2.7.7.60), no gene assigned.
- 4-(cytidine 5'-diphospho)-2-C-methyl-D-erythritol + ATP -> 2-phospho-4-(cytidine 5'-diphospho)-2-C-methyl-D-erythritol + ADP + H+ in the cytosol. 4-(cytidine 5'-diphospho)-2-C-methyl-D-erythritol kinase (EC 2.7.1.148), encoded by WP_007256878.1.
- 2-phospho-4-(cytidine 5'-diphospho)-2-C-methyl-D-erythritol -> 2-C-methyl-D-erythritol 2,4-cyclodiphosphate + CMP in the cytosol. 2-C-methyl-D-erythritol 2,4-cyclodiphosphate synthase (EC 4.6.1.12), encoded by WP_007254423.1.
- 2-C-methyl-D-erythritol 2,4-cyclodiphosphate + NADH -> 1-hydroxy-2-methyl-2-(E)-butenyl 4-diphosphate + H2O + NAD+ in the cytosol. 2C-methyl-D-erythritol 2,4 cyclodiphosphate dehydratase, encoded by WP_007254312.1.
- H+ + 1-hydroxy-2-methyl-2-(E)-butenyl 4-diphosphate + NADH -> Dimethylallyl diphosphate + H2O + NAD+ in the cytosol. 1-hydroxy-2-methyl-2-(E)-butenyl 4-diphosphate reductase (dmpp) (EC 1.17.1.2), encoded by WP_007255332.1 or WP_007256704.1.
- Dimethylallyl diphosphate + Isopentenyl diphosphate -> Geranyl diphosphate + Diphosphate in the cytosol. Dimethylallyltranstransferase (EC 2.5.1.1), encoded by WP_007255966.1 or WP_007256877.1.
- Geranyl diphosphate + Isopentenyl diphosphate -> Farnesyl diphosphate + Diphosphate in the cytosol. Geranyltranstransferase (EC 2.5.1.10), encoded by WP_007255966.1 or WP_007256877.1.
- Farnesyl diphosphate + 5 Isopentenyl diphosphate -> All-trans-Octaprenyl diphosphate + 5 Diphosphate in the cytosol. Octaprenyl pyrophosphate synthase (EC 2.5.1.90), encoded by WP_007256877.1.
- 1,4-Dihydroxy-2-naphthoate + H+ + All-trans-Octaprenyl diphosphate -> 2-Demethylmenaquinol 8 + CO2 + Diphosphate in the cytosol. 1,4-dihydroxy-2-naphthoate octaprenyltransferase (EC 2.5.1.74), no gene assigned.
- 2-Demethylmenaquinol 8 + S-Adenosyl-L-methionine -> S-Adenosyl-L-homocysteine + H+ + Menaquinol 8 in the cytosol. S-adenosylmethione:2-demthylmenaquinole methyltransferase (menaquinone 8) (EC 2.1.1.163), encoded by WP_040615083.1.
- 4-Hydroxybenzoate + All-trans-Octaprenyl diphosphate -> 3-Octaprenyl-4-hydroxybenzoate + Diphosphate in the cytosol. Hydroxybenzoate octaprenyltransferase (EC 2.5.1.39), no gene assigned.
- 3-Octaprenyl-4-hydroxybenzoate + H+ -> 2-Octaprenylphenol + CO2 in the cytosol. Octaprenyl-hydroxybenzoate decarboxylase (EC 4.1.1.98), encoded by WP_007257218.1 or WP_007257227.1 or (WP_007257218.1 and WP_007257227.1).
- 2-Octaprenylphenol + 0.5 O2 -> 2-Octaprenyl-6-hydroxyphenol in the cytosol. 2-Octaprenylphenol hydroxylase, encoded by WP_007255542.1.
- Farnesyl diphosphate + 8 Isopentenyl diphosphate -> 8 Diphosphate + Undecaprenyl diphosphate in the cytosol. Undecaprenyl diphosphate synthase (EC 2.5.1, 2.5.1.31, 2.5.1.), encoded by WP_007253924.1.
- H+ + 1-hydroxy-2-methyl-2-(E)-butenyl 4-diphosphate + NADH -> H2O + Isopentenyl diphosphate + NAD+ in the cytosol. 1-hydroxy-2-methyl-2-(E)-butenyl 4-diphosphate reductase (ipdp) (EC 1.17.1.2), encoded by WP_007255332.1 or WP_007256704.1.
- D-Erythrose 4-phosphate + H2O + NAD+ <-> 4-Phospho-D-erythronate + 2 H+ + NADH in the cytosol. Erythrose 4-phosphate dehydrogenase (EC 1.2.1.72), encoded by WP_007254124.1.
- 4-Phospho-D-erythronate + NAD+ <-> H+ + NADH + 2-Oxo-3-hydroxy-4-phosphobutanoate in the cytosol. Erythronate 4-phosphate (4per) dehydrogenase (EC 1.1.1.290), encoded by WP_007255467.1.
- ATP + GDP -> AMP + H+ + Guanosine 3',5'-bis(diphosphate) in the cytosol. GDP diphosphokinase (EC 2.7.6.5), encoded by WP_007255328.1.
- H2O + Guanosine 3',5'-bis(diphosphate) -> GDP + Diphosphate in the cytosol. Guanosine-3',5'-bis(diphosphate) 3'-diphosphatase (EC 3.1.7.2), encoded by WP_007255328.1.
- Reduced glutathione + H2O -> Cys-Gly + L-Glutamate in the periplasm. Glutathione hydralase (periplasmic) (EC 3.4.19, 3.4.19.13), no gene assigned.
- GTP + H2O -> 2-Amino-4-hydroxy-6-(erythro-1,2,3-trihydroxypropyl)dihydropteridine triphosphate + Formate + H+ in the cytosol. GTP cyclohydrolase I (EC 3.5.4.16), encoded by WP_007255013.1.
- 2-Amino-4-hydroxy-6-(erythro-1,2,3-trihydroxypropyl)dihydropteridine triphosphate + H2O -> Dihydroneopterin monophosphate + H+ + Diphosphate in the cytosol. Dihydroneopterin triphosphate pyrophosphatase (EC 3.6.1.67), encoded by WP_007255666.1 or WP_007255748.1 or WP_007255971.1.
- Dihydroneopterin monophosphate + H2O -> Dihydroneopterin + Phosphate in the cytosol. Dihydroneopterin monophosphate dephosphorylase (EC 3.6.1.-), encoded by WP_007255666.1 or WP_007255971.1.
- Dihydroneopterin <-> 6-hydroxymethyl dihydropterin + Glycolaldehyde in the cytosol. Dihydroneopterin aldolase reversible (EC 4.1.2.25), encoded by WP_007256419.1.
- 6-hydroxymethyl dihydropterin + ATP -> 6-hydroxymethyl-dihydropterin pyrophosphate + AMP + H+ in the cytosol. 6-hydroxymethyl-dihydropterin pyrophosphokinase (EC 2.7.6.3), encoded by WP_040615038.1.
- GTP + 3 H2O -> 2,5-Diamino-6-(ribosylamino)-4-(3H)-pyrimidinone 5'-phosphate + Formate + 2 H+ + Diphosphate in the cytosol. GTP cyclohydrolase II (25drapp) (EC 3.5.4.25), encoded by WP_007254680.1 or WP_040615171.1.
- 2,5-Diamino-6-(ribosylamino)-4-(3H)-pyrimidinone 5'-phosphate + H+ + H2O -> 5-Amino-6-(5'-phosphoribosylamino)uracil + Ammonium in the cytosol. Diaminohydroxyphosphoribosylaminopryrimidine deaminase (25drapp) (EC 3.5.4.26), encoded by WP_007254466.1.
- 5-Amino-6-(5'-phosphoribosylamino)uracil + H+ + NADPH -> 5-Amino-6-(5'-phosphoribitylamino)uracil + NADP+ in the cytosol. 5-amino-6-(5-phosphoribosylamino)uracil reductase (EC 1.1.1.193), encoded by WP_007254466.1.
- 5-Amino-6-(5'-phosphoribitylamino)uracil + H2O -> 4-(1-D-Ribitylamino)-5-aminouracil + Phosphate in the cytosol. Pyrimidine phosphatase (EC 3.1.3.-), no gene assigned.
- ATP + GTP -> AMP + Guanosine 3'-diphosphate 5'-triphosphate + H+ in the cytosol. GTP diphosphokinase (EC 2.7.6.5), encoded by WP_007255328.1 or WP_007256388.1.
- Guanosine 3'-diphosphate 5'-triphosphate + H2O -> GTP + Diphosphate in the cytosol. Guanosine 3'-diphosphate 5'-triphosphate 3'-diphosphatase (EC 3.1.7.2), encoded by WP_007255328.1.
- Chorismate <-> Isochorismate in the cytosol. Isochorismate synthase (EC 5.4.4.2), no gene assigned.
- 3-Methyl-2-oxobutanoate + H2O + 5,10-Methylenetetrahydrofolate -> 2-Dehydropantoate + 5,6,7,8-Tetrahydrofolate in the cytosol. 3-methyl-2-oxobutanoate hydroxymethyltransferase (EC 2.1.2.11), encoded by WP_007256270.1.
- 2-Dehydropantoate + H+ + NADPH -> NADP+ + (R)-Pantoate in the cytosol. 2-dehydropantoate 2-reductase (EC 1.1.1.169), encoded by WP_007253637.1 or WP_083788480.1.
- Beta-Alanine + ATP + (R)-Pantoate -> AMP + H+ + (R)-Pantothenate + Diphosphate in the cytosol. Pantothenate synthase (EC 6.3.2.1), encoded by WP_007256271.1.
- ATP + (R)-Pantothenate -> D-4'-Phosphopantothenate + ADP + H+ in the cytosol. Pantothenate kinase (EC 2.7.1.33), encoded by WP_007254097.1.
- D-4'-Phosphopantothenate + CTP + L-Cysteine -> N-((R)-4-Phosphopantothenoyl)-L-cysteine + CMP + H+ + Diphosphate in the cytosol. Phosphopantothenate-cysteine ligase (EC 6.3.2.5), encoded by WP_007256256.1.
- N-((R)-4-Phosphopantothenoyl)-L-cysteine + H+ -> CO2 + Pantetheine 4'-phosphate in the cytosol. Phosphopantothenoylcysteine decarboxylase (EC 4.1.1.36), encoded by WP_007256256.1.
- ATP + H+ + Pantetheine 4'-phosphate -> Dephospho-CoA + Diphosphate in the cytosol. Pantetheine-phosphate adenylyltransferase (EC 2.7.7.3), encoded by WP_007254130.1.
- ATP + Dephospho-CoA -> ADP + CoA + H+ in the cytosol. Dephospho-CoA kinase (EC 2.7.1.24), encoded by WP_007255776.1.
- H2O + NAD+ -> AMP + 2 H+ + NMN in the cytosol. NAD diphosphatase (EC 3.6.1.9), encoded by WP_007254145.1 or WP_007255487.1.
- ATP + NAD+ -> ADP + H+ + NADP+ in the cytosol. NAD kinase (EC 2.7.1.23), encoded by WP_007256106.1.
- ATP + Deamino-NAD+ + Ammonium -> AMP + H+ + NAD+ + Diphosphate in the cytosol. NAD synthase (nh3) (EC 6.3.1.5), encoded by WP_007255309.1.
- H2O + Nicotinamide -> Nicotinate + Ammonium in the cytosol. Nicotinamidase (EC 3.5.1.19), encoded by WP_007255593.1 or WP_007256171.1.
- ATP + H2O + Nicotinate + 5-Phospho-alpha-D-ribose 1-diphosphate -> ADP + Nicotinate D-ribonucleotide + Phosphate + Diphosphate in the cytosol. Nicotinic acid mononucleotide pyrophosphorylase (EC 6.3.4.21), encoded by WP_007255679.1.
- ATP + Pyridoxal -> ADP + H+ + Pyridoxal 5'-phosphate in the cytosol. Pyridoxal kinase (EC 2.7.1.35), no gene assigned.
- ATP + N Ribosylnicotinamide C11H15N2O5 -> ADP + H+ + NMN in the cytosol. Ribosylnicotinamide kinase (EC 2.7.1.22), encoded by WP_007255052.1.
- 2-Succinyl-6-hydroxy-2,4-cyclohexadiene-1-carboxylate -> H2O + O-Succinylbenzoate in the cytosol. O-succinylbenzoate-CoA synthase (EC 4.2.1.113), encoded by WP_007257187.1.
- ATP + CoA + O-Succinylbenzoate -> AMP + Diphosphate + O-Succinylbenzoyl-CoA in the cytosol. O-succinylbenzoate-CoA ligase (EC 6.2.1.26), encoded by WP_007254823.1.
- H+ + O-Succinylbenzoyl-CoA -> 1,4-dihydroxy-2-napthoyl-CoA + H2O in the cytosol. 1,4-dihydroxy-2-napthoyl-CoA synthase, no gene assigned.
- 1,4-dihydroxy-2-napthoyl-CoA + H2O -> CoA + 1,4-Dihydroxy-2-naphthoate + H+ in the cytosol. 1,4-dihydroxy-2-napthoyl-CoA thioesterase, encoded by WP_007255061.1.
- ATP + Thiamin -> ADP + H+ + Thiamin monophosphate in the cytosol. Thiamine kinase (EC 2.7.1.89), no gene assigned.
- ATP + Thiamin monophosphate -> ADP + Thiamine diphosphate in the cytosol. Thiamine-phosphate kinase (EC 2.7.4.16), no gene assigned.

Subsystem: Cofactor and Prosthetic Group Biosynthesis